Clusters of the STRING functional association network
Organism: Trinickia caryophylli

Lipopolysaccharide biosynthesis, and Haloacid dehalogenase-like hydrolase: SME97059.1, kdsA, SMF38540.1, SMF38548.1, lpxK, kdsB
Lipid A biosynthesis: lpxC, lpxD, fabZ, lpxA, lpxB, rnhB
Starch and sucrose metabolism, and Amino acid/polyamine transporter I: SME99109.1, SME99117.1, SME99140.1, treA, SMF17636.1, SMF13413.1, SMF30599.1, SMF30610.1, SMF31216.1, glgE, SMF33578.1, glgB, SMF33594.1, SMF33603.1, SMF33611.1, SMF33622.1, SMF29241.1, SMF44233.1, SMF52263.1, SMF55845.1, SMF63128.1, SMF67991.1, SMF70113.1, SMF74371.1, SMF74577.1, SMF76934.1, SMF80268.1
Trehalose metabolic process, and Glycosyl hydrolase, family 13, catalytic domain: SME99109.1, SME99117.1, SME99140.1, treA, SMF31216.1, glgE, SMF33578.1, glgB, SMF33594.1, SMF33603.1, SMF33611.1, SMF33622.1, SMF29241.1, SMF55845.1, SMF63128.1, SMF67991.1, SMF74371.1, SMF76934.1, SMF80268.1
Glycosyl hydrolase, family 13, catalytic domain, and Trehalose metabolic process: SME99109.1, SME99117.1, treA, glgE, SMF33578.1, glgB, SMF33594.1, SMF33603.1, SMF33611.1, SMF33622.1, SMF63128.1, SMF67991.1, SMF74371.1, SMF76934.1
Glycosyl hydrolase, family 13, catalytic domain: glgE, SMF33578.1, glgB, SMF33594.1, SMF33603.1, SMF33611.1, SMF33622.1
Trehalose metabolic process: SME99109.1, SME99117.1, treA, SMF74371.1, SMF76934.1
Amino acid/polyamine transporter I: SMF17636.1, SMF13413.1, SMF44233.1, SMF52263.1, SMF74577.1
Protein O-linked glycosylation, and Tetratricopeptide repeat 2: SMF15299.1, SMF19035.1, SMF19039.1, SMF19044.1, SMF19050.1, SMF25607.1, SMF80328.1, SMF80333.1, SMF80340.1, SMF80345.1, SMF80364.1
Glycosyl transferase family 41, and Methyltransferase domain: SMF80328.1, SMF80333.1, SMF80340.1, SMF80345.1, SMF80364.1
Mixed, incl. Glycerophospholipid metabolism, and Lysylphosphatidylglycerol synthase TM region: SME93003.1, SME93033.1, thiL, SMF07452.1, SMF07464.1, SMF07475.1, SMF07489.1, SMF03803.1, SMF03813.1, phnW, SMF03866.1, SMF03879.1, SMF03888.1, SMF03892.1, SMF03905.1, SMF03951.1, SMF04232.1, SMF04243.1, SMF15872.1, SMF15886.1, clsA, SMF23297.1, SMF23306.1, SMF23312.1, SMF23320.1, SMF21576.1, SMF22322.1, clsB, SMF52333.1, SMF58619.1, SMF58620.1, SMF63708.1, SMF63732.1, SMF63759.1, SMF63771.1, SMF62795.1, SMF63286.1, SMF63303.1, SMF63339.1, SMF69180.1, psd, SMF75160.1
Mixed, incl. Lysylphosphatidylglycerol synthase TM region, and Phosphonate and phosphinate metabolism: SMF03803.1, SMF03813.1, phnW, SMF03866.1, SMF03879.1, SMF03888.1, SMF03892.1, SMF03905.1, SMF03951.1, SMF04232.1, SMF04243.1, SMF23297.1, SMF23306.1, SMF23312.1, SMF23320.1, SMF58619.1, SMF58620.1, SMF63708.1, SMF63732.1, SMF63759.1, SMF63771.1, SMF63286.1, SMF63303.1, SMF63339.1
Mixed, incl. Carotenoid biosynthesis, and Sterol-sensing domain: SMF04232.1, SMF04243.1, SMF23297.1, SMF23306.1, SMF23312.1, SMF23320.1, SMF63708.1, SMF63732.1, SMF63759.1, SMF63771.1, SMF63286.1, SMF63303.1, SMF63339.1
Mixed, incl. Carotenoid biosynthesis, and Sterol-sensing domain: SMF63708.1, SMF63732.1, SMF63759.1, SMF63771.1, SMF63286.1, SMF63303.1, SMF63339.1
CDP-diacylglycerol-glycerol-3-phosphate 3-phosphatidyltransferase activity, and Phosphonate and phosphinate metabolism: phnW, SMF03866.1, SMF03879.1, SMF03888.1, SMF03892.1, SMF03905.1, SMF03951.1
3-hydroxyisobutyrate dehydrogenase-like, NAD-binding domain, and Fructose-bisphosphate aldolase class-II: SMF05306.1, SMF05315.1, SMF26179.1, SMF40527.1, SMF59736.1
Glycerophospholipid metabolism, and Endonuclease/exonuclease/phosphatase: SME93003.1, SME93033.1, thiL, SMF07452.1, SMF07464.1, SMF07475.1, SMF07489.1, SMF15872.1, SMF15886.1, clsA, SMF21576.1, SMF22322.1, clsB, SMF52333.1, SMF62795.1, SMF69180.1, psd, SMF75160.1
Mixed, incl. Phospholipid metabolism, and Phospholipase activity: SME93003.1, SME93033.1, thiL, clsA, SMF21576.1, SMF22322.1, clsB, SMF52333.1, SMF62795.1, SMF69180.1, psd, SMF75160.1
Phospholipase D-like domain, and Phospholipase activity: clsA, SMF21576.1, clsB, SMF52333.1, SMF62795.1
Mixed, incl. Glutathione metabolic process, and Aldehyde catabolic process: SME93713.1, SME95869.1, SME95890.1, SME95904.1, SME95916.1, SME95918.1, SME98822.1, SMF05420.1, SMF03451.1, SMF03509.1, SMF03518.1, SMF03527.1, SMF17681.1, SMF17700.1, SMF13300.1, SMF18889.1, SMF13600.1, SMF23407.1, SMF23530.1, SMF23538.1, SMF30744.1, SMF31470.1, SMF31482.1, SMF31500.1, SMF28612.1, SMF37777.1, gshB, SMF37879.1, SMF38287.1, SMF38302.1, SMF42277.1, SMF42287.1, SMF36936.1, SMF45056.1, SMF45065.1, SMF49601.1, SMF54040.1, SMF54079.1, SMF58666.1, SMF58878.1, SMF57450.1, SMF57455.1, SMF60830.1, SMF65857.1, SMF73629.1, SMF73657.1, SMF75358.1, SMF74685.1, SMF74692.1, SMF74701.1, SMF74710.1, pepA, SMF82417.1, SMF82421.1, hmgA, gshA
Mixed, incl. Glutathione S-transferase, N-terminal, and Aldehyde catabolic process: SME93713.1, SMF05420.1, SMF03451.1, SMF17681.1, SMF17700.1, SMF18889.1, SMF13600.1, SMF23407.1, SMF28612.1, SMF38287.1, SMF38302.1, SMF42277.1, SMF42287.1, SMF36936.1, SMF45056.1, SMF45065.1, SMF49601.1, SMF54040.1, SMF54079.1, SMF58666.1, SMF58878.1, SMF57450.1, SMF57455.1, SMF60830.1, SMF65857.1, SMF73629.1, SMF75358.1, SMF74685.1, SMF74692.1, SMF74701.1, SMF74710.1, SMF82417.1, SMF82421.1, hmgA
Glutathione S-transferase, N-terminal, and Formaldehyde metabolic process: SME93713.1, SMF03451.1, SMF17681.1, SMF17700.1, SMF13600.1, SMF23407.1, SMF28612.1, SMF42277.1, SMF42287.1, SMF45056.1, SMF45065.1, SMF49601.1, SMF58666.1, SMF58878.1, SMF57450.1, SMF57455.1, SMF60830.1, SMF65857.1, SMF75358.1
Glutathione S-transferase, N-terminal: SME93713.1, SMF03451.1, SMF17700.1, SMF13600.1, SMF23407.1, SMF28612.1, SMF45056.1, SMF45065.1, SMF49601.1, SMF58878.1, SMF60830.1, SMF75358.1
Glutathione transferase activity, and Glutathione S-transferase, N-terminal domain: SMF03451.1, SMF17700.1, SMF23407.1, SMF28612.1, SMF49601.1
Formaldehyde metabolic process, and Ethanol oxidation: SMF17681.1, SMF42277.1, SMF42287.1, SMF58666.1, SMF65857.1
Tyrosine metabolism, and Diol biosynthetic process: SMF05420.1, SMF18889.1, SMF38287.1, SMF38302.1, SMF36936.1, SMF54040.1, SMF54079.1, SMF73629.1, SMF74685.1, SMF74692.1, SMF74701.1, SMF74710.1, SMF82417.1, SMF82421.1, hmgA
MaoC-like dehydratase domain, and PDZ domain 6: SME94140.1, SMF29898.1, SMF66783.1, SMF75347.1, SMF75354.1
Mixed, incl. Tyrosine catabolic process, and 4-hydroxyphenylpyruvate dioxygenase: SMF05420.1, SMF38302.1, SMF36936.1, SMF54040.1, SMF82417.1, SMF82421.1, hmgA
Mixed, incl. 3-(3-hydroxy)phenylpropionate catabolic process, and Methylglyoxal catabolic process to lactate: SMF54079.1, SMF74685.1, SMF74692.1, SMF74701.1, SMF74710.1
Mixed, incl. Glutamate-cysteine ligase activity, and Aminopeptidase: SME95869.1, SME95890.1, SME95904.1, SME95916.1, SME95918.1, SME98822.1, SMF03509.1, SMF03518.1, SMF03527.1, SMF13300.1, SMF30744.1, SMF31470.1, SMF31482.1, SMF31500.1, SMF37777.1, gshB, SMF37879.1, SMF73657.1, pepA, gshA
Mixed, incl. Glutamate-cysteine ligase activity, and Peptidase family M1 domain: SME95869.1, SME95890.1, SME95904.1, SME95916.1, SME95918.1, SME98822.1, SMF13300.1, SMF30744.1, SMF37777.1, gshB, SMF37879.1, SMF73657.1, pepA, gshA
Peptidase family M1 domain, and Glutathione biosynthesis: SME98822.1, SMF13300.1, SMF37777.1, gshB, pepA
Glutamate-cysteine ligase activity, and Transglutaminase/protease-like homologues: SME95869.1, SME95890.1, SME95904.1, SME95916.1, SME95918.1, SMF73657.1
Mixed, incl. Alpha/Beta hydrolase fold, and Flavin monooxygenase-like: SME96814.1, SME99527.1, SME99691.1, SMF05480.1, SMF03315.1, SMF03326.1, SMF03340.1, SMF03354.1, SMF03402.1, SMF14751.1, SMF14775.1, SMF17868.1, SMF18321.1, SMF14287.1, SMF23031.1, SMF31680.1, SMF29187.1, SMF39276.1, SMF36964.1, SMF48860.1, SMF48762.1, SMF48784.1, SMF48792.1, SMF48805.1, SMF48811.1, SMF48819.1, SMF48824.1, SMF48831.1, metXS, SMF48847.1, SMF56362.1, lifO, SMF64395.1, SMF63236.1, SMF66228.1, SMF67782.1, SMF67890.1, SMF67900.1, SMF70478.1, SMF70479.1, SMF70676.1, SMF72719.1, SMF72730.1, SMF72738.1, SMF72766.1
Mixed, incl. Alpha/Beta hydrolase fold, and Flavin monooxygenase-like: SME96814.1, SME99527.1, SME99691.1, SMF05480.1, SMF03315.1, SMF03326.1, SMF03340.1, SMF03354.1, SMF03402.1, SMF14751.1, SMF14775.1, SMF17868.1, SMF18321.1, SMF14287.1, SMF23031.1, SMF31680.1, SMF29187.1, SMF39276.1, SMF36964.1, SMF56362.1, lifO, SMF64395.1, SMF63236.1, SMF66228.1, SMF67782.1, SMF67890.1, SMF67900.1, SMF72719.1, SMF72730.1, SMF72738.1, SMF72766.1
Mixed, incl. Alpha/beta hydrolase fold-3, and Flavin monooxygenase-like: SME96814.1, SME99527.1, SMF05480.1, SMF03315.1, SMF03326.1, SMF03340.1, SMF03354.1, SMF03402.1, SMF18321.1, SMF14287.1, SMF31680.1, SMF29187.1, SMF39276.1, SMF36964.1, SMF56362.1, lifO, SMF64395.1, SMF67782.1, SMF67890.1, SMF67900.1, SMF72719.1, SMF72730.1, SMF72738.1, SMF72766.1
Mixed, incl. Alpha/beta hydrolase fold-3, and Flavin monooxygenase-like: SME96814.1, SME99527.1, SMF05480.1, SMF03315.1, SMF03326.1, SMF03340.1, SMF03354.1, SMF03402.1, SMF18321.1, SMF14287.1, SMF31680.1, SMF29187.1, SMF39276.1, SMF36964.1, SMF64395.1, SMF67782.1, SMF67890.1, SMF67900.1
Mixed, incl. Alpha/beta hydrolase fold-3, and Flavin monooxygenase-like: SMF05480.1, SMF03315.1, SMF03326.1, SMF03340.1, SMF03354.1, SMF03402.1, SMF18321.1, SMF14287.1, SMF31680.1, SMF29187.1, SMF39276.1, SMF67782.1
Alpha/beta hydrolase fold-3, and Flavin monooxygenase-like: SMF03354.1, SMF18321.1, SMF31680.1, SMF39276.1, SMF67782.1
Mixed, incl. Predicted metal-dependent hydrolase, and MerR transcriptional regulator: SMF03315.1, SMF03326.1, SMF03340.1, SMF03402.1, SMF29187.1
